A KEGG organism pathway
Organism: Methylobacter arcticus (Prokaryotes > Bacteria > other Gammaproteobacteria > Methylobacter)
Projected from a reference pathway through KEGG orthologs, so not all of it need apply to this organism.
Only part of this genome's gene assignments is listed here.

Reactions:
* GTP => 2,5-Diamino-6-(5-phospho-D-ribosylamino)pyrimidin-4(3H)-one. GTP + 4 H2O <=> Formate + 2,5-Diamino-6-(5-phospho-D-ribosylamino)pyrimidin-4(3H)-one + 2 Orthophosphate (R00425, EC 3.5.4.25). Catalysed by 3,4-dihydroxy 2-butanone 4-phosphate synthase / GTP cyclohydrolase II: ribBA (ABXJ76_12145).
* D-Ribulose 5-phosphate => L-3,4-Dihydroxybutan-2-one 4-phosphate. D-Ribulose 5-phosphate <=> L-3,4-Dihydroxybutan-2-one 4-phosphate + Formate (R07281, EC 4.1.99.12). Catalysed by 3,4-dihydroxy 2-butanone 4-phosphate synthase / GTP cyclohydrolase II: ribBA.

Name of this pathway: Riboflavin metabolism - Methylobacter arcticus
KEGG pathway maac00740
Class: Metabolism > Metabolism of cofactors and vitamins
